Photosynthesis > photophosphorylation > chlororespiration > NADH dehydrogenase-like (NDH) complex > assembly and maintenance > assembly factor (CRR3)
Trochodendron aralioides, MapMan bin assignment (PLAZA 5.0)

Identifier: 1.1.8.1.6.4
Parent bin: Photosynthesis > photophosphorylation > chlororespiration > NADH dehydrogenase-like (NDH) complex > assembly and maintenance

Genes assigned to this bin (1):
- TAR629G0584
